Organism: Methanohalophilus mahii DSM 5219. Proteins placed by automatic annotation (unreviewed entries).

Member: pyridoxal 5'-phosphate synthase (glutamine hydrolyzing) (EC 4.3.3.6). Genes: pdxS (Mmah_0854, D5EB26)
  aldehydo-D-ribose 5-phosphate + D-glyceraldehyde 3-phosphate + L-glutamine = pyridoxal 5'-phosphate + L-glutamate + phosphate + 3 H2O + H(+) [RHEA:31507]
Member: pyridoxal 5'-phosphate synthase (glutamine hydrolyzing) (EC 4.3.3.6); glutaminase (EC 3.5.1.2). Genes: pdxT (Mmah_0855, D5EB27)
  aldehydo-D-ribose 5-phosphate + D-glyceraldehyde 3-phosphate + L-glutamine = pyridoxal 5'-phosphate + L-glutamate + phosphate + 3 H2O + H(+) [RHEA:31507]
  L-glutamine + H2O = L-glutamate + NH4(+) [RHEA:15889]

Pathway: pyridoxal 5'-phosphate biosynthesis (cofactor biosynthesis) in Methanohalophilus mahii DSM 5219.
